1,2-propanediol degradation in Tolumonas auensis DSM 9187

Class: Polyol metabolism. Proteins placed by automatic annotation (unreviewed entries).

Member: phosphate propanoyltransferase (EC 2.3.1.222). Genes: Tola_1693 (C4LFD6)
  propanoyl-CoA + phosphate = propanoyl phosphate + CoA [RHEA:28046]
